Oxidoreductases: acting on the CH-NH group of donors (EC 1.5) in the metabolic network rhea_PYRAE of Pyrobaculum aerophilum (strain ATCC 51768 / DSM 7523 / JCM 9630 / CIP 104966 / NBRC 100827 / IM2)

- methylenetetrahydrofolate dehydrogenase (NADP(+)): (6R)-5,10-methylene-5,6,7,8-tetrahydrofolate + NADP(+) <=> (6R)-5,10-methenyltetrahydrofolate + NADPH [generic compartment 1]. Genes: PAE_RS00675. EC 1.5.1.5
